# Biotin metabolism - Halobaculum rubrum
KEGG pathway hrm00780
Organism: Halobaculum rubrum (Prokaryotes > Archaea > Methanobacteriota > Halobaculum)
The steps and any description are KEGG's general ones. This genome's genes are matched to them by orthology.
Class: Metabolism > Metabolism of cofactors and vitamins

Biotin (vitamin H or vitamin B7) is the essential cofactor of biotin-dependent carboxylases, such as pyruvate carboxylase and acetyl-CoA carboxylase. Mammals cannot synthesize biotin, while in bacteria, fungi, and plants it is synthesized from pimelate thioester through different pathways. In E. coli and many organisms, pimelate thioester is derived from malonyl-ACP. The pathway starts with the methylation to malonyl-ACP methyl ester, followed by the fatty acid chain elongation cycle to form pimeloyl-ACP methyl ester, which is then demethylated to form pimeloyl-ACP. Pimeloyl-ACP is converted to biotin through the final four steps in the biotin bicyclic ring assembly, which are conserved among biotin-producing organisms. In B. subtilis, biotin is derived from pimeloyl-ACP formed by oxidative cleavage of long-chain acyl-ACPs. Some bacteria synthesize biotin from pimeloyl-CoA derived from pimelate. Biotin is covalently attached to biotin-dependent carboxylase by biotin protein ligase, also known as holocarboxylase synthase in mammals, to form an active holocarboxylase. After degradation of the biotinylated carboxylase into biocytin, it is further degraded by biotinidase to release free biotin, which is recycled in holocarboxylase synthesis. Biotin is catabolized by beta-oxidation of the valeric acid side chain or oxidation of sulfur in the heterocyclic ring.

Reactions:
3-Ketoglutaryl-[acp] methyl ester => 3-Hydroxyglutaryl-[acp] methyl ester. 3-Ketoglutaryl-[acp] methyl ester + NADPH + H+ <=> 3-Hydroxyglutaryl-[acp] methyl ester + NADP+ (R10116, EC 1.1.1.100). Catalysed by 3-oxoacyl-[acyl-carrier protein] reductase: K6T25_05125, K6T25_05995.
3-Ketopimeloyl-[acp] methyl ester => 3-Hydroxypimeloyl-[acp] methyl ester. 3-Ketopimeloyl-[acp] methyl ester + NADPH + H+ <=> 3-Hydroxypimeloyl-[acp] methyl ester + NADP+ (R10120, EC 1.1.1.100). Catalysed by 3-oxoacyl-[acyl-carrier protein] reductase: K6T25_05125, K6T25_05995.
Biotin => Biotinyl-5'-AMP. ATP + Biotin <=> Diphosphate + Biotinyl-5'-AMP (R01074, EC 6.3.4.15). Catalysed by BirA family transcriptional regulator, biotin operon repressor / biotin---[acetyl-CoA-carboxylase] ligase: K6T25_14795.
Biotinyl-5'-AMP => Holo-[carboxylase]. Biotinyl-5'-AMP + Apo-[carboxylase] <=> AMP + Holo-[carboxylase] (R05145, EC 6.3.4.15). Catalysed by BirA family transcriptional regulator, biotin operon repressor / biotin---[acetyl-CoA-carboxylase] ligase: K6T25_14795.
